EMBL GEMs Aquimarina latercula DSM 2041: Glycine and Serine Metabolism
Organism: Aquimarina latercula DSM 2041
8 reactions and 9 genes.
The model file names no subsystems; reactions are grouped by the subsystem or pathway that their identifiers have in BiGG, VMH, KEGG or MetaCyc, so a group may be only a fragment of its pathway.

- NADP+ + D-Serine <=> 2-Aminomalonate semialdehyde + H+ + NADPH in the cytosol. D-serine dehydrogenase, encoded by WP_027394335.1.
- NADP+ + L-Serine <=> 2-Aminomalonate semialdehyde + H+ + NADPH in the cytosol. L-serine dehydrogenase (EC 1.1.1.276), encoded by WP_027394335.1.
- L-Serine + 5,6,7,8-Tetrahydrofolate <=> Glycine + H2O + 5,10-Methylenetetrahydrofolate in the cytosol. Glycine hydroxymethyltransferase, reversible (EC 2.1.2.1), encoded by WP_027393626.1.
- Acetyl-CoA + Glycine <=> L-2-Amino-3-oxobutanoate + CoA in the cytosol. Glycine C-acetyltransferase (EC 2.3.1.37), encoded by WP_027393088.1 or WP_027393679.1 or WP_027394777.1.
- ATP + (R)-Glycerate => D-Glycerate 2-phosphate + ADP + H+ in the cytosol. Glycerate kinase (EC 2.7.1.31), no gene assigned.
- 3-Phospho-D-glycerate + NAD+ => 3-Phosphohydroxypyruvate + H+ + NADH in the cytosol. Phosphoglycerate dehydrogenase (EC 1.1.1.95), encoded by WP_027391729.1 or WP_027393323.1.
- 3-Phosphohydroxypyruvate + L-Glutamate => 2-Oxoglutarate + O-Phospho-L-serine in the cytosol. Phosphoserine transaminase (EC 2.6.1.52), encoded by WP_027391728.1.
- L-Serine => Ammonium + Pyruvate in the cytosol. L-serine deaminase (EC 4.3.1.19), encoded by WP_027393993.1.

Genes: WP_027394335.1, WP_027393626.1, WP_027393088.1, WP_027393679.1, WP_027394777.1, WP_027391729.1, WP_027393323.1, WP_027391728.1, WP_027393993.1